Amino sugar and nucleotide sugar metabolism in Candidatus Liberibacter africanus PTSAPSY
Subsystem of KBase model GCF_001021085.1, a genome-scale metabolic model of Candidatus Liberibacter africanus PTSAPSY. It holds 7 reactions and 6 genes.
The model file names no subsystems; reactions are grouped by the subsystem or pathway that their identifiers have in BiGG, VMH, KEGG or MetaCyc, so a group may be only a fragment of its pathway.

1. UDP-N-acetylmuramate:NADP+ oxidoreductase, EC 1.1.1.158, 1.3.1.98
   NADP + UDP-MurNAc ⇌ NADPH + H+ + UDP-N-acetylglucosamine enolpyruvate  (cytosol)
   Genes: G293_RS05140

2. Phosphoenolpyruvate:UDP-N-acetyl-D-glucosamine 1-carboxyvinyl-transferase, EC 2.5.1.7
   UDP-N-acetylglucosamine + Phosphoenolpyruvate ⇌ Phosphate + UDP-N-acetylglucosamine enolpyruvate  (cytosol)
   Genes: G293_RS04260

3. chitobiose N-acetylglucosaminohydrolase, EC 3.2.1.52
   H2O + Chitobiose → 2 N-Acetyl-D-glucosamine  (cytosol)
   Genes: G293_RS00125

4. Acetyl-CoA:D-glucosamine-1-phosphate N-acetyltransferase, EC 2.3.1.157
   Acetyl-CoA + D-Glucosamine1-phosphate → CoA + H+ + N-Acetyl-D-glucosamine1-phosphate  (cytosol)
   Genes: G293_RS05345

5. UTP:N-acetyl-alpha-D-glucosamine-1-phosphate uridylyltransferase, EC 2.7.7.23
   UTP + N-Acetyl-D-glucosamine1-phosphate ⇌ PPi + UDP-N-acetylglucosamine  (cytosol)
   Genes: G293_RS05345

6. UDP-N-acetyl-D-glucosamine 4-epimerase, EC 5.1.3.2, 5.1.3.7
   UDP-N-acetylglucosamine ⇌ UDP-N-acetyl-D-galactosamine  (cytosol)
   Genes: G293_RS01270

7. D-Glucosamine 1-phosphate 1,6-phosphomutase, EC 5.4.2.10
   D-Glucosamine1-phosphate ⇌ D-Glucosamine phosphate  (cytosol)
   Genes: G293_RS03650

Genes: G293_RS01270, G293_RS05140, G293_RS04260, G293_RS00125, G293_RS05345, G293_RS03650